KBase model GCF_000517625.1: Galactose metabolism
Organism: Halostagnicola larsenii XH-48
7 reactions and 14 genes.
The model file names no subsystems; reactions are grouped by the subsystem or pathway that their identifiers have in BiGG, VMH, KEGG or MetaCyc, so a group may be only a fragment of its pathway.

reaction | equation | compartment | EC | gene rule | PMID
rxn02314_c0: ATP:D-tagatose-6-phosphate 1-phosphotransferase | ATP + D-Tagatose 6-phosphate ⇌ ADP + H+ + D-Tagatose 1,6-biphosphate | cytosol | 2.7.1.11, 2.7.1.144, 2.7.1.56 | pfkB | -
rxn02173_c0: D-Galactonate hydro-lyase | D-Galactonate → H2O + 2-Dehydro-3-deoxy-D-galactonate | cytosol | 4.2.1.6 | HALLA_RS03265 and HALLA_RS17450 | -
rxn00214_c0: UDPglucose 4-epimerase | UDP-glucose ⇌ UDP-galactose | cytosol | 5.1.3.2 | HALLA_RS02305 and HALLA_RS14655 and azf and HALLA_RS14975 and HALLA_RS15490 and HALLA_RS16340 and HALLA_RS16170 and HALLA_RS19105 | -
rxn02596_c0: a-galactosidase (stachyose) | H2O + Stachyose → Galactose + Melitose | cytosol | 3.2.1.22 | HALLA_RS14840 and HALLA_RS16335 and HALLA_RS16125 | -
rxn00817_c0: melibiose galactohydrolase | H2O + Melibiose ⇌ D-Glucose + Galactose | cytosol | 3.2.1.22 | HALLA_RS14840 and HALLA_RS16335 and HALLA_RS16125 | -
rxn00818_c0: Raffinose galactohydrolase | H2O + Melitose → Sucrose + Galactose | cytosol | 3.2.1.22 | HALLA_RS14840 and HALLA_RS16335 and HALLA_RS16125 | -
rxn03838_c0: rxn03838 | H2O + Manninotriose → Galactose + Melibiose | cytosol | 3.2.1.22 | HALLA_RS14840 and HALLA_RS16335 and HALLA_RS16125 | -